1,6-anhydro-N-acetylmuramate degradation in Neisseria iguanae

Class: Amino-sugar metabolism. Proteins placed by automatic annotation (unreviewed entries).

Member: anhydro-N-acetylmuramic acid kinase (EC 2.7.1.170). Genes: anmK (C7N83_03965, A0A2P7U1I1)
  1,6-anhydro-N-acetyl-beta-muramate + ATP + H2O = N-acetyl-D-muramate 6-phosphate + ADP + H(+) [RHEA:24952]
